Fatty acid beta-oxidation in Acinetobacter venetianus RAG-1 = CIP 110063

Class: Lipid metabolism. Proteins placed by automatic annotation (unreviewed entries).

Member: long-chain-acyl-CoA dehydrogenase (EC 1.3.8.8); medium-chain acyl-CoA dehydrogenase (EC 1.3.8.7). Genes: F959_02338 (N8YIZ4)
  a long-chain 2,3-saturated fatty acyl-CoA + oxidized [electron-transfer flavoprotein] + H(+) = a long-chain (2E)-enoyl-CoA + reduced [electron-transfer flavoprotein] [RHEA:17721]
  a medium-chain 2,3-saturated fatty acyl-CoA + oxidized [electron-transfer flavoprotein] + H(+) = a medium-chain (2E)-enoyl-CoA + reduced [electron-transfer flavoprotein] [RHEA:14477]
Member: acetyl-CoA C-acyltransferase (EC 2.3.1.16). Genes: fadA (F959_00120, N9A5I4)
  an acyl-CoA + acetyl-CoA = a 3-oxoacyl-CoA + CoA [RHEA:21564]
Member: 3-hydroxyacyl-CoA dehydrogenase (EC 1.1.1.35). Genes: F959_00121 (N8YQI4), F959_00494 (N9A306)
  a (3S)-3-hydroxyacyl-CoA + NAD(+) = a 3-oxoacyl-CoA + NADH + H(+) [RHEA:22432]
